Carbohydrate metabolism > mannose metabolism > phosphomannose isomerase (PMI)
Elaeis guineensis, MapMan bin assignment (PLAZA 5.0)

Identifier: 3.6.1
Parent bin: Carbohydrate metabolism > mannose metabolism

Genes assigned to this bin (2):
- p5.00_sc00058_p0020
- p5.00_sc00001_p0767
